1-deoxy-D-xylulose 5-phosphate biosynthesis in Aurantiacibacter rhizosphaerae

Class: Metabolic intermediate biosynthesis. Proteins placed by automatic annotation (unreviewed entries).

Sub-pathway: 1-deoxy-D-xylulose 5-phosphate from D-glyceraldehyde 3-phosphate and pyruvate
Step 1 of 1: 1-deoxy-D-xylulose-5-phosphate synthase (EC 2.2.1.7). Genes: dxs (GRF63_00985, A0A844X926)
  D-glyceraldehyde 3-phosphate + pyruvate + H(+) = 1-deoxy-D-xylulose 5-phosphate + CO2 [RHEA:12605]
